Carbon fixation pathways in prokaryotes - Acinetobacter lanii
KEGG pathway alj00720
Organism: Acinetobacter lanii (Prokaryotes > Bacteria > other Gammaproteobacteria > Acinetobacter)
Genes are placed on KEGG's reference pathway by orthology. The organism may not use every step.
Class: Metabolism > Energy metabolism

Carbon fixation is an important pathway for autotrophs living in various environments. Plants and cyanobacteria fix CO2 as organic compounds using solar energy mainly by the reductive pentose phosphate cycle (also called Calvin cycle, Calvin-Benson cycle, or Calvin-Benson-Bassham cycle). There are, at least, five additional carbon fixation pathways known to exist in autotrophic bacteria and archaea, which differ in reducing compounds, energy source, and oxygen sensitivity of enzymes. (i) The reductive citric acid cycle (Arnon-Buchanan cycle) is found in microaerophiles and anaerobes, such as green sulfur bacteria. In one complete turn of this cycle, four molecules of CO2 are fixed by the enzymes that are sensitive to oxygen, resulting in the production of one molecule of oxaloacetate, which is itself an intermediate of the cycle. (ii) The reductive acetyl-CoA pathway (Wood-Ljungdahl pathway) is found in strictly anaerobic bacteria and archaea (Proteobacteria, Planctomycetes, Spirochaetes, and Euryarchaeota), some of which are methane-forming. A bifunctional enzyme, carbon monoxide dehydrogenase/acetyl-CoA synthase, catalyzes the reactions from CO2 to CO and from CO2 to a methyl group, and then to generate acetyl-CoA. (iii) The 3-hydroxypropionate bicycle is found in some green non-sulphur bacteria of the family Chloroflexaceae. In one complete turn of this bicycle, three molecules of bicarbonate are converted into one molecule of pyruvate. In addition, this bicycle provides the secondary benefit of useful intermediates for biosynthesis: acetyl-CoA, glyoxylate, and succinyl-CoA. (iv) The hydroxypropionate-hydroxybutyrate cycle is found in aerobic Crenarchaeota, Acidianus, Metallosphaera, and Sulfolobales. Some of the intermediates and the carboxylation reactions are the same as in the 3-hydroxypropionate bicycle. One complete turn of this cycle generates two molecules of acetyl-CoA, one of which is reutilized in the the cycle and the other is removed for cell material biosynthesis. (v) The dicarboxylate-hydroxybutyrate cycle was named after its intermediates: succinate (a kind of dicarboxylate) and hydroxybutyrate. This cycle has been found only in Ignicoccus hospitals, a strictly anaerobic hyperthermophilic archaea. Recent genome study suggests that this cycle may exist in Desulfurococcales (to which Ignicoccus belongs) and Thermoproteales (a taxon close to the origin of archaea). The first half of the cycle, from acetyl-CoA to succinate-CoA, corresponds to the reductive citric acid cycle and the latter half of the cycle, from succinate-CoA to two molecules of acetyl-CoA, corresponds to the hydroxypropionate-hydroxybutyrate cycle.

Phosphate acetyltransferase-acetate kinase pathway, acetyl-CoA => acetate (module M00579, complete in this genome)
Step 1: Acetyl-CoA <=> Acetyl phosphate. Acetyl-CoA + Orthophosphate <=> CoA + Acetyl phosphate (R00230, EC 2.3.1.8). Catalysed by phosphate acetyltransferase: pta (G8D99_12910).
Step 2: Acetyl phosphate <=> Acetate. ATP + Acetate <=> ADP + Acetyl phosphate (R00315, EC 2.7.2.1). Catalysed by acetate kinase: G8D99_12905.

Reductive citrate cycle (Arnon-Buchanan cycle) (module M00173, partly present)
Step 1: Acetyl-CoA => Pyruvate. Reaction R01196 or R10866. No gene is listed for this step.
Step 2: Pyruvate => Phosphoenolpyruvate. ATP + Pyruvate + H2O <=> AMP + Phosphoenolpyruvate + Orthophosphate (R00199, EC 2.7.9.2). Catalysed by pyruvate, water dikinase: ppsA (G8D99_05720).
Step 3: Phosphoenolpyruvate => Oxaloacetate. Orthophosphate + Oxaloacetate <=> H2O + Phosphoenolpyruvate + CO2 (R00345, EC 4.1.1.31). Catalysed by phosphoenolpyruvate carboxylase: ppc (G8D99_15245).
Step 4: Oxaloacetate => (S)-Malate. (S)-Malate + NAD+ <=> Oxaloacetate + NADH + H+ (R00342, EC 1.1.1.37). Catalysed by malate dehydrogenase: G8D99_02165.
Step 5: (S)-Malate <=> Fumarate. (S)-Malate <=> Fumarate + H2O (R01082, EC 4.2.1.2). Catalysed by fumarate hydratase, class I: G8D99_12915; fumarate hydratase, class II: fumC (G8D99_07595).
Step 6: Fumarate <=> Succinate. Quinone + Succinate <=> Hydroquinone + Fumarate (R02164, EC 1.3.5.1). Catalysed by succinate dehydrogenase flavoprotein subunit: G8D99_11045; succinate dehydrogenase iron-sulfur subunit: G8D99_11040; succinate dehydrogenase cytochrome b subunit: sdhC (G8D99_11055); succinate dehydrogenase membrane anchor subunit: sdhD (G8D99_11050).
Step 7: Succinate => Succinyl-CoA. ATP + Succinate + CoA <=> ADP + Orthophosphate + Succinyl-CoA (R00405, EC 6.2.1.5). Catalysed by succinyl-CoA synthetase alpha subunit: sucD (G8D99_11015); succinyl-CoA synthetase beta subunit: sucC (G8D99_11020).
Step 8: Succinyl-CoA => 2-Oxoglutarate. Reaction R01197. No gene is listed for this step.
Step 9: 2-Oxoglutarate => Isocitrate. Isocitrate + NADP+ <=> 2-Oxoglutarate + CO2 + NADPH + H+ (R00267, EC 1.1.1.42). Catalysed by isocitrate dehydrogenase: G8D99_05140, icd (G8D99_10365).
Step 10: Isocitrate => cis-Aconitate. Isocitrate <=> cis-Aconitate + H2O (R01900, EC 4.2.1.3). Catalysed by aconitate hydratase 2 / 2-methylisocitrate dehydratase: G8D99_05860.
Step 11: cis-Aconitate => Citrate. Citrate <=> cis-Aconitate + H2O (R01325, EC 4.2.1.3). Catalysed by aconitate hydratase 2 / 2-methylisocitrate dehydratase: G8D99_05860.
Step 12: Citrate => (3S)-Citryl-CoA. Reaction R01322. No gene is listed for this step.
Step 13: (3S)-Citryl-CoA => Oxaloacetate + Acetyl-CoA. Reaction R00354. No gene is listed for this step.

Further reactions
  Acetyl-CoA => Malonyl-CoA. ATP + Acetyl-CoA + HCO3- <=> ADP + Orthophosphate + Malonyl-CoA (R00742, EC 6.4.1.2). Catalysed by acetyl-CoA carboxylase, biotin carboxylase subunit: accC (G8D99_07365); acetyl-CoA carboxylase carboxyl transferase subunit alpha: G8D99_12595; acetyl-CoA carboxylase carboxyl transferase subunit beta: G8D99_12275; acetyl-CoA carboxylase biotin carboxyl carrier protein: G8D99_07370.
  Acetoacetyl-CoA => Acetyl-CoA. 2 Acetyl-CoA <=> CoA + Acetoacetyl-CoA (R00238, EC 2.3.1.9). Catalysed by acetyl-CoA C-acetyltransferase: G8D99_02790, G8D99_08660, G8D99_09295, G8D99_12330.
  10-Formyltetrahydrofolate => 5,10-Methenyltetrahydrofolate. 5,10-Methenyltetrahydrofolate + H2O <=> 10-Formyltetrahydrofolate + H+ (R01655, EC 3.5.4.9). Catalysed by methylenetetrahydrofolate dehydrogenase (NADP+) / methenyltetrahydrofolate cyclohydrolase: folD (G8D99_04195).
  5,10-Methenyltetrahydrofolate => 5,10-Methylenetetrahydrofolate. 5,10-Methylenetetrahydrofolate + NADP+ <=> 5,10-Methenyltetrahydrofolate + NADPH (R01220, EC 1.5.1.5). Catalysed by methylenetetrahydrofolate dehydrogenase (NADP+) / methenyltetrahydrofolate cyclohydrolase: folD.
  5,10-Methylenetetrahydrofolate => 5-Methyltetrahydrofolate. 5-Methyltetrahydrofolate + NAD+ <=> 5,10-Methylenetetrahydrofolate + NADH + H+ (R07168, EC 1.5.1.54). Catalysed by methylenetetrahydrofolate reductase (NADH): metF (G8D99_04710), G8D99_10895.
  Acetate => Acetyl-CoA. ATP + Acetate + CoA <=> AMP + Diphosphate + Acetyl-CoA (R00235, EC 6.2.1.1). Catalysed by acetyl-CoA synthetase: acs (G8D99_00890), G8D99_06555.

Modules complete in this genome
  Phosphate acetyltransferase-acetate kinase pathway, acetyl-CoA => acetate (M00579)
